Organism: Neisseria meningitidis MC58, genome GCF_000008805.1 (Betaproteobacteria); 11 of 16 orthologous groups of one pathway present.

- RsmA, 16S rRNA A1518 and A1519 N6-dimethyltransferase RsmA/KsgA/DIM1 (COG0030; EC 2.1.1.182): NMB_RS00360 (WP_001003263.1, 244 aa), NMB_RS03610 (WP_002225484.1, 259 aa)
  adenosine(1518)/adenosine(1519) in 16S rRNA + 4 S-adenosyl-L-methionine = N(6)-dimethyladenosine(1518)/N(6)-dimethyladenosine(1519) in 16S rRNA + 4 S-adenosyl-L-homocysteine + 4 H(+)
- RsmB, 16S rRNA C967 or C1407 C5-methylase, RsmB/RsmF family (COG0144; EC 2.1.1.176): NMB_RS00580 (WP_002224763.1, 419 aa), NMB_RS07005 (WP_002222346.1, 418 aa)
  cytidine(967) in 16S rRNA + S-adenosyl-L-methionine = 5-methylcytidine(967) in 16S rRNA + S-adenosyl-L-homocysteine + H(+)
- RsmD, 16S rRNA G966 N2-methylase RsmD (COG0742; EC 2.1.1.171): NMB_RS00630 (WP_002224769.1, 189 aa)
  guanosine(966) in 16S rRNA + S-adenosyl-L-methionine = N(2)-methylguanosine(966) in 16S rRNA + S-adenosyl-L-homocysteine + H(+)
- RsmE, 16S rRNA U1498 N3-methylase RsmE (COG1385; EC 2.1.1.193): NMB_RS10010 (WP_002223081.1, 241 aa)
  uridine(1498) in 16S rRNA + S-adenosyl-L-methionine = N(3)-methyluridine(1498) in 16S rRNA + S-adenosyl-L-homocysteine + H(+)
- RsmG, 16S rRNA G527 N7-methylase RsmG (COG0357; EC 2.1.1.170): NMB_RS01000 (WP_002226919.1, 207 aa)
  guanosine(527) in 16S rRNA + S-adenosyl-L-methionine = N(7)-methylguanosine(527) in 16S rRNA + S-adenosyl-L-homocysteine
- RmsH, 16S rRNA C1402 N4-methylase RsmH (COG0275; EC 2.1.1.199): NMB_RS02155 (WP_002224919.1, 328 aa)
  cytidine(1402) in 16S rRNA + S-adenosyl-L-methionine = N(4)-methylcytidine(1402) in 16S rRNA + S-adenosyl-L-homocysteine + H(+)
- RsmI, 16S rRNA C1402 (ribose-2'-O) methylase RsmI (COG0313; EC 2.1.1.198): NMB_RS09920 (WP_002221553.1, 236 aa), NMB_RS10910 (WP_002225719.1, 291 aa)
  cytidine(1402) in 16S rRNA + S-adenosyl-L-methionine = 2'-O-methylcytidine(1402) in 16S rRNA + S-adenosyl-L-homocysteine + H(+)
- RimM, 16S rRNA maturation factor RimM (COG0806): NMB_RS03045 (WP_002214316.1, 169 aa)
- RsuA, 16S rRNA U516 or 23S rRNA U2605 pseudouridylate synthase RsuA (COG1187; EC 5.4.99.19): NMB_RS04180 (WP_002225415.1, 252 aa), NMB_RS06745 (WP_002225170.1, 230 aa), NMB_RS07060 (WP_002225146.1, 349 aa), NMB_RS07770 (WP_002216863.1, 186 aa)
  uridine(516) in 16S rRNA = pseudouridine(516) in 16S rRNA
- YbeY, 16S rRNA maturation RNase YbeY (COG0319): NMB_RS02765 (WP_002225585.1, 169 aa)
- RlmE, 16S rRNA U1369 methylase RlmE/FtsJ (COG0293): NMB_RS04145 (WP_002213963.1, 206 aa)
Not found in this genome: RsmC (COG2813), IMP4 (COG2136), Nop10 (COG2260), Tsr3 (COG2042), GAR1 (COG3277)

Pathway or system: 16S rRNA modification.
